1,4-dihydroxy-2-naphthoate biosynthesis in Microlunatus flavus

Class: Quinol/quinone metabolism. Proteins placed by automatic annotation (unreviewed entries).

Sub-pathway: 1,4-dihydroxy-2-naphthoate from chorismate
Step 2 of 7: 2-succinyl-5-enolpyruvyl-6-hydroxy-3-cyclohexene-1-carboxylic-acid synthase (EC 2.2.1.9). Genes: menD (SAMN05421756_109173, A0A1H9LY12)
  isochorismate + 2-oxoglutarate + H(+) = 5-enolpyruvoyl-6-hydroxy-2-succinyl-cyclohex-3-ene-1-carboxylate + CO2 [RHEA:25593]
Step 4 of 7: o-succinylbenzoate synthase (EC 4.2.1.113). Genes: menC (SAMN05421756_109174, A0A1H9LYQ5)
  (1R,6R)-6-hydroxy-2-succinyl-cyclohexa-2,4-diene-1-carboxylate = 2-succinylbenzoate + H2O [RHEA:10196]
Step 6 of 7: 1,4-dihydroxy-2-naphthoyl-CoA synthase (EC 4.1.3.36). Genes: menB (SAMN05421756_101385, A0A1H8ZWQ9)
  2-succinylbenzoyl-CoA + H(+) = 1,4-dihydroxy-2-naphthoyl-CoA + H2O [RHEA:26562]

Not placed at a step:
Other members. Genes: SAMN05421756_10586 (A0A1H9I4P7)
